Organism: Oceanobacillus chungangensis. Proteins placed by automatic annotation (unreviewed entries).

Sub-pathway: menaquinol from 1,4-dihydroxy-2-naphthoate
Step 1 of 2: 1,4-dihydroxy-2-naphthoate polyprenyltransferase (EC 2.5.1.74). Genes: menA (CWR45_03800, A0A3D8Q0N8)
  an all-trans-polyprenyl diphosphate + 1,4-dihydroxy-2-naphthoate + H(+) = a 2-demethylmenaquinol + CO2 + diphosphate [RHEA:26478]
Step 2 of 2: demethylmenaquinone methyltransferase (EC 2.1.1.163). Genes: menG (CWR45_00710, A0A3D8Q1E0)
  a 2-demethylmenaquinol + S-adenosyl-L-methionine = a menaquinol + S-adenosyl-L-homocysteine + H(+) [RHEA:42640]

Not placed at a step:
Member: o-succinylbenzoate synthase (EC 4.2.1.113). Genes: menC (CWR45_06920, A0A3D8PXH0)
  (1R,6R)-6-hydroxy-2-succinyl-cyclohexa-2,4-diene-1-carboxylate = 2-succinylbenzoate + H2O [RHEA:10196]
Member: o-succinylbenzoate--CoA ligase (EC 6.2.1.26). Genes: menE (CWR45_03825, A0A3D8PY87)
  2-succinylbenzoate + ATP + CoA = 2-succinylbenzoyl-CoA + AMP + diphosphate [RHEA:17009]
Member: isochorismate synthase (EC 5.4.4.2). Genes: menF (CWR45_03805, A0A3D8PXW1)
  chorismate = isochorismate [RHEA:18985]
Member: 2-succinyl-5-enolpyruvyl-6-hydroxy-3-cyclohexene-1-carboxylic-acid synthase (EC 2.2.1.9). Genes: menD (CWR45_03810, A0A3D8Q055)
  isochorismate + 2-oxoglutarate + H(+) = 5-enolpyruvoyl-6-hydroxy-2-succinyl-cyclohex-3-ene-1-carboxylate + CO2 [RHEA:25593]
Member: 2-succinyl-6-hydroxy-2,4-cyclohexadiene-1-carboxylate synthase (EC 4.2.99.20). Genes: menH (CWR45_03815, A0A3D8PYV4)
  5-enolpyruvoyl-6-hydroxy-2-succinyl-cyclohex-3-ene-1-carboxylate = (1R,6R)-6-hydroxy-2-succinyl-cyclohexa-2,4-diene-1-carboxylate + pyruvate [RHEA:25597]
Member: 1,4-dihydroxy-2-naphthoyl-CoA synthase (EC 4.1.3.36). Genes: menB (CWR45_03820, A0A3D8PY19)
  2-succinylbenzoyl-CoA + H(+) = 1,4-dihydroxy-2-naphthoyl-CoA + H2O [RHEA:26562]

Pathway: menaquinone biosynthesis (quinol/quinone metabolism) in Oceanobacillus chungangensis.
